Type III secretion system in Jonquetella anthropi DSM 22815

Genome GCF_000237805.1 (Synergistota); 2 of 37 orthologous groups present.

- MltE, Lytic murein transglycosylase or regulatory protein (may contain LysM/invasin domain), includes type III secretion system proteins IagB/IpgF/YsaH (COG0741): JONANDRAFT_RS01670 (WP_008522527.1, 679 aa), JONANDRAFT_RS04175 (WP_008522897.1, 235 aa)
- YopM, Type III secretion system effector YopM, contains leucine-rich repeats (COG4886): JONANDRAFT_RS07700 (WP_008523456.1, 389 aa)
Not found in this genome: FlgN (COG3418), LcrH (COG6021), LcrQ (COG6030), SctA (COG6009), SctB (COG6010), SctD (COG6011), SctE (COG5613), SctF (COG6012), SctG (COG3126), SctI (COG6013), SctJ (COG4669), SctK (COG6014), SctL (COG1317), SctN (COG1157), SctO (COG6015), SctP (COG6016), SctQ (COG1886), SctR (COG4790), SctS (COG4794), SctT (COG4791), SctU (COG4792), SctV (COG4789), SctW (COG6017), SycN (COG6023), TyeA (COG6024), YlqH (COG2257), YopE (COG6025), YopH (COG5599), YopP (COG6026), YopR (COG6028), YopT (COG6029), YscB (COG6020), YscE (COG6019), YscG (COG6018), YscX (COG6022)
